Chronic myeloid leukemia - Eptesicus fuscus (big brown bat)
KEGG pathway efus05220
Organism: Eptesicus fuscus (big brown bat) (Eukaryotes > Animals > Mammals > Chiroptera)
Projected from a reference pathway through KEGG orthologs, so not all of it need apply to this organism.
Class: Human Diseases > Cancer: specific types

Chronic myeloid leukemia (CML) is a clonal myeloproliferative disorder of a pluripotent stem cell. The natural history of CML has a triphasic clinical course comprising of an initial chronic phase (CP), which is characterized by expansion of functionally normal myeloid cells, followed by an accelerated phase (AP) and finally a more aggressive blast phase (BP), with loss of terminal differentiation capacity. On the cellular level, CML is associated with a specific chromosome abnormality, the t(9; 22) reciprocal translocation that forms the Philadelphia (Ph) chromosome. The Ph chromosome is the result of a molecular rearrangement between the c-ABL proto-oncogene on chromosome 9 and the BCR (breakpoint cluster region) gene on chromosome 22. The BCR/ABL fusion gene encodes p210 BCR/ABL, an oncoprotein, which, unlike the normal p145 c-Abl, has constitutive tyrosine kinase activity and is predominantly localized in the cytoplasm. While fusion of c-ABL and BCR is believed to be the primary cause of the chronic phase of CML, progression to blast crisis requires other molecular changes. Common secondary abnormalities include mutations in TP53, RB, and p16/INK4A, or overexpression of genes such as EVI1. Additional chromosome translocations are also observed,such as t(3;21)(q26;q22), which generates AML1-EVI1.

## Interactions and regulation (reference wiring, genes placed by orthology)
  ABL1/BCR activates GRB2 and STAT5B/103293234 [STAT5A].
  ABL1/BCR activates the complex of CRKL/CRK + CBL and SHC1 group (SHC1, SHC2, SHC3, SHC4) by phosphorylation.
  ABL1/BCR acts indirectly on MYC.
  The complex of CRKL/CRK + CBL activates PIK3CA group (PIK3CA, PIK3CD, PIK3CB, PIK3R3, PIK3R2, PIK3R1).
  PIK3CA group is linked to AKT2/AKT3/AKT1 via Phosphatidylinositol-3,4,5-trisphosphate.
  AKT2/AKT3/AKT1 activates CHUK/IKBKB/IKBKG and MDM2 by phosphorylation.
  AKT2/AKT3/AKT1 inhibits BAD and CDKN1B by phosphorylation.
  BAD inhibits BCL2L1.
  CHUK/IKBKB/IKBKG phosphorylates NFKBIA.
  MDM2 inhibits TP53.
  GRB2 activates GAB2 and SOS2/SOS1.
  GAB2 activates PIK3CA group and PTPN11.
  SOS2/SOS1 activates HRAS/KRAS/NRAS.
  HRAS/KRAS/NRAS activates BRAF/RAF1/ARAF.
  BRAF/RAF1/ARAF activates MAP2K1/MAP2K2 by phosphorylation.
  MAP2K1/MAP2K2 activates MAPK1/MAPK3 by phosphorylation.
  STAT5B/103293234 [STAT5A] induces expression of BCL2L1.
  NFKB1/RELA dissociates from NFKBIA.
  103297403 [CDKN2A] has lost its interaction with MDM2.
  TP53 induces expression of CDKN1A.
  CDKN1A inhibits the complex of CDK4/CDK6 + CCND1.
  The complex of CDK4/CDK6 + CCND1 phosphorylates RB1.
  103297403 [CDKN2A] has lost its interaction with the complex of CDK4/CDK6 + CCND1.
  TP53 has lost its interaction with CDKN1A, GADD45A/GADD45B/GADD45G, BAX, BAK1, DDB2 and POLK.
  E2F1/E2F2/E2F3 dissociates from RB1.
  TGFB1/TGFB2/TGFB3 activates the complex of TGFBR2 + TGFBR1.
  The complex of TGFBR2 + TGFBR1 activates SMAD3 by phosphorylation.
  SMAD4 binds SMAD3.
  MECOM activates the complex of HDAC1/HDAC2/103293384 [HDAC1_2] + CTBP1/CTBP2.
  MECOM/RUNX1 activates the complex of HDAC1/HDAC2/103293384 [HDAC1_2] + CTBP1/CTBP2.

## Genes
  PIK3CA (103286747): phosphatidylinositol 4,5-bisphosphate 3-kinase catalytic subunit alpha isoform [K00922; EC 2.7.1.153]
  PIK3CD (103295411): phosphatidylinositol 4,5-bisphosphate 3-kinase catalytic subunit delta isoform isoform X1 [K00922; EC 2.7.1.153]
  PIK3CB (103296140): phosphatidylinositol 4,5-bisphosphate 3-kinase catalytic subunit beta isoform isoform X1 [K00922; EC 2.7.1.153]
  CDK4 (103292479): cyclin-dependent kinase 4 isoform X2 [K02089; EC 2.7.11.22]
  CDK6 (103292850): cyclin-dependent kinase 6 isoform X1 [K02091; EC 2.7.11.22]
  BAD (103302047): bcl2-associated agonist of cell death [K02158]
  BAX (103297647): apoptosis regulator BAX isoform X1 [K02159]
  NFKB1 (103299786): nuclear factor NF-kappa-B p105 subunit [K02580]
  PIK3R3 (103294784): phosphatidylinositol 3-kinase regulatory subunit gamma [K02649]
  PIK3R2 (103299551): phosphatidylinositol 3-kinase regulatory subunit beta [K02649]
  PIK3R1 (103305161): phosphatidylinositol 3-kinase regulatory subunit alpha isoform X1 [K02649]
  HRAS (103302548): GTPase HRas isoform X1 [K02833]
  SOS2 (103283761): son of sevenless homolog 2 isoform X1 [K03099]
  SOS1 (103305666): son of sevenless homolog 1 [K03099]
  POLK (103305339): DNA polymerase kappa [K03511; EC 2.7.7.7]
  GRB2 (103298291): growth factor receptor-bound protein 2 isoform X1 [K04364]
  BRAF (103294085): serine/threonine-protein kinase B-raf isoform X2 [K04365; EC 2.7.11.1]
  RAF1 (103295757): RAF proto-oncogene serine/threonine-protein kinase isoform X1 [K04366; EC 2.7.11.1]
  MAP2K1 (103283794): dual specificity mitogen-activated protein kinase kinase 1 isoform X2 [K04368; EC 2.7.12.2]
  MAP2K2 (103294231): dual specificity mitogen-activated protein kinase kinase 2 [K04369; EC 2.7.12.2]
  MAPK1 (103287001): mitogen-activated protein kinase 1 isoform X1 [K04371; EC 2.7.11.24]
  MAPK3 (103296283): mitogen-activated protein kinase 3 [K04371; EC 2.7.11.24]
  MYC (103292358): myc proto-oncogene protein [K04377]
  TGFBR2 (103297168): TGF-beta receptor type-2 [K04388; EC 2.7.11.30]
  GADD45A (103284106): growth arrest and DNA damage-inducible protein GADD45 alpha isoform X1 [K04402]
  GADD45B (103294264): growth arrest and DNA damage-inducible protein GADD45 beta [K04402]
  GADD45G (103299999): growth arrest and DNA damage-inducible protein GADD45 gamma [K04402]
  CRKL (103286991): crk-like protein [K04438]
  CRK (103291758): adapter molecule crk isoform X1 [K04438]
  TP53 (103296897): cellular tumor antigen p53 isoform X2 [K04451]
  AKT2 (103284312): RAC-beta serine/threonine-protein kinase isoform X2 [K04456; EC 2.7.11.1]
  AKT3 (103293483): RAC-gamma serine/threonine-protein kinase [K04456; EC 2.7.11.1]
  AKT1 (103301793): RAC-alpha serine/threonine-protein kinase isoform X1 [K04456; EC 2.7.11.1]
  MECOM (103286715): histone-lysine N-methyltransferase MECOM isoform X2 [K04462; EC 2.1.1.367]
  CHUK (103288473): inhibitor of nuclear factor kappa-B kinase subunit alpha isoform X1 [K04467; EC 2.7.11.10]
  CTBP1 (103294517): C-terminal-binding protein 1 isoform X1 [K04496; EC 1.1.1.428]
  CTBP2 (103299308): C-terminal-binding protein 2 isoform X1 [K04496; EC 1.1.1.428]
  SMAD4 (103292171): mothers against decapentaplegic homolog 4 isoform X1 [K04501]
  CCND1 (103290903): G1/S-specific cyclin-D1 [K04503]
  BCL2L1 (103285583): bcl-2-like protein 1 [K04570]
  TGFBR1 (103286395): TGF-beta receptor type-1 isoform X1 [K04674; EC 2.7.11.30]
  CBL (103293808): E3 ubiquitin-protein ligase CBL [K04707; EC 2.3.2.27]
  NFKBIA (103301979): NF-kappa-B inhibitor alpha [K04734]
  RELA (103291087): transcription factor p65 isoform X1 [K04735]
  103293384: LOW QUALITY PROTEIN: histone deacetylase 1-like [K06067; EC 3.5.1.98]
  HDAC1 (103300141): histone deacetylase 1 isoform X1 [K06067; EC 3.5.1.98]
  HDAC2 (103303280): histone deacetylase 2 [K06067; EC 3.5.1.98]
  SHC1 (103298913): SHC-transforming protein 1 isoform X1 [K06279]
  RB1 (103289677): retinoblastoma-associated protein isoform X1 [K06618]
  ABL1 (103296016): tyrosine-protein kinase ABL1 isoform X1 [K06619; EC 2.7.10.2]
  E2F3 (103290149): transcription factor E2F3 [K06620]
  103297403: cyclin-dependent kinase inhibitor 2A [K06621]
  CDKN1B (103285100): cyclin-dependent kinase inhibitor 1B isoform X1 [K06624]
  CDKN1A (103295571): cyclin-dependent kinase inhibitor 1 [K06625]
  MDM2 (103292522): E3 ubiquitin-protein ligase Mdm2 isoform X1 [K06643; EC 2.3.2.27]
  IKBKB (103288179): inhibitor of nuclear factor kappa-B kinase subunit beta [K07209; EC 2.7.11.10]
  IKBKG (103302255): NF-kappa-B essential modulator [K07210]
  PTPN11 (103287068): tyrosine-protein phosphatase non-receptor type 11 isoform X1 [K07293; EC 3.1.3.48]
  KRAS (103285154): GTPase KRas isoform X1 [K07827]
  NRAS (103291212): GTPase NRas [K07828]
  GAB2 (103293630): GRB2-associated-binding protein 2 [K08091]
  RUNX1 (103289919): runt-related transcription factor 1 [K08367]
  ARAF (103296401): serine/threonine-protein kinase A-Raf [K08845; EC 2.7.11.1]
  BCR (103300380): breakpoint cluster region protein [K08878; EC 2.7.11.1]
  E2F2 (103292075): transcription factor E2F2 [K09389]
  DDB2 (103291020): DNA damage-binding protein 2 [K10140]
  103293234: signal transducer and activator of transcription 5A isoform X1 [K11223]
  STAT5B (103293235): signal transducer and activator of transcription 5B isoform X1 [K11224]
  TGFB1 (103284692): transforming growth factor beta-1 proprotein [K13375]
  TGFB2 (103293466): transforming growth factor beta-2 proprotein [K13376]
  TGFB3 (103283554): transforming growth factor beta-3 proprotein [K13377]
  BAK1 (103303014): bcl-2 homologous antagonist/killer [K14021]
  SHC2 (103294446): SHC-transforming protein 2 isoform X1 [K17447]
  SHC3 (103297925): SHC-transforming protein 3 [K17448]
  SHC4 (103287410): SHC-transforming protein 4 [K17449]
  E2F1 (103293372): transcription factor E2F1 [K17454]
  SMAD3 (103283787): mothers against decapentaplegic homolog 3 [K23605]
